Pathway: Terpenoid backbone biosynthesis - Desulforapulum autotrophicum
KEGG pathway dat00900
Organism: Desulforapulum autotrophicum (Prokaryotes > Bacteria > Thermodesulfobacteriota > Desulforapulum)
Derived from the reference map by orthology, which does not show that the pathway is active here.
Class: Metabolism > Metabolism of terpenoids and polyketides

Terpenoids, also known as isoprenoids, are a large class of natural products consisting of isoprene (C5) units. There are two biosynthetic pathways, the mevalonate pathway and the non-mevalonate pathway or the MEP/DOXP pathway, for the terpenoid building blocks: isopentenyl diphosphate (IPP) and dimethylallyl diphosphate (DMAPP). The action of prenyltransferases then generates higher-order building blocks: geranyl diphosphate (GPP), farsenyl diphosphate (FPP), and geranylgeranyl diphosphate (GGPP), which are the precursors of monoterpenoids (C10), sesquiterpenoids (C15), and diterpenoids (C20), respectively. Condensation of these building blocks gives rise to the precursors of sterols (C30) and carotenoids (C40). The MEP/DOXP pathway is absent in higher animals and fungi, but in green plants the MEP/DOXP and mevalonate pathways co-exist in separate cellular compartments. The MEP/DOXP pathway, operating in the plastids, is responsible for the formation of essential oil monoterpenes and linalyl acetate, some sesquiterpenes, diterpenes, and carotenoids and phytol. The mevalonate pathway, operating in the cytosol, gives rise to triterpenes, sterols, and most sesquiterpenes.

C5 isoprenoid biosynthesis, non-mevalonate pathway (module M00096, partly present)
Step 1: D-Glyceraldehyde 3-phosphate + Pyruvate <=> 1-Deoxy-D-xylulose 5-phosphate. Pyruvate + D-Glyceraldehyde 3-phosphate <=> 1-Deoxy-D-xylulose 5-phosphate + CO2 (R05636, EC 2.2.1.7). Catalysed by 1-deoxy-D-xylulose-5-phosphate synthase: dxs (HRM2_25680).
Step 2: 1-Deoxy-D-xylulose 5-phosphate => 2-C-Methyl-D-erythritol 4-phosphate. 2-C-Methyl-D-erythritol 4-phosphate + NADP+ <=> 1-Deoxy-D-xylulose 5-phosphate + NADPH + H+ (R05688, EC 1.1.1.267). Catalysed by 1-deoxy-D-xylulose-5-phosphate reductoisomerase: dxr (HRM2_17160).
Step 3: 2-C-Methyl-D-erythritol 4-phosphate => 4-(Cytidine 5'-diphospho)-2-C-methyl-D-erythritol. 2-C-Methyl-D-erythritol 4-phosphate + CTP <=> 4-(Cytidine 5'-diphospho)-2-C-methyl-D-erythritol + Diphosphate (R05633, EC 2.7.7.60). Catalysed by 2-C-methyl-D-erythritol 4-phosphate cytidylyltransferase: ispD (HRM2_29310).
Step 4: 4-(Cytidine 5'-diphospho)-2-C-methyl-D-erythritol => 2-Phospho-4-(cytidine 5'-diphospho)-2-C-methyl-D-erythritol. 4-(Cytidine 5'-diphospho)-2-C-methyl-D-erythritol + ATP <=> 2-Phospho-4-(cytidine 5'-diphospho)-2-C-methyl-D-erythritol + ADP (R05634, EC 2.7.1.148). Catalysed by 4-diphosphocytidyl-2-C-methyl-D-erythritol kinase: ispE (HRM2_16790).
Step 5: 2-Phospho-4-(cytidine 5'-diphospho)-2-C-methyl-D-erythritol => 2-C-Methyl-D-erythritol 2,4-cyclodiphosphate. 2-Phospho-4-(cytidine 5'-diphospho)-2-C-methyl-D-erythritol <=> 2-C-Methyl-D-erythritol 2,4-cyclodiphosphate + CMP (R05637, EC 4.6.1.12). Catalysed by 2-C-methyl-D-erythritol 2,4-cyclodiphosphate synthase: ispF (HRM2_23290).
Step 6: 2-C-Methyl-D-erythritol 2,4-cyclodiphosphate => 1-Hydroxy-2-methyl-2-butenyl 4-diphosphate. 2-C-Methyl-D-erythritol 2,4-cyclodiphosphate + 2 Reduced ferredoxin <=> 1-Hydroxy-2-methyl-2-butenyl 4-diphosphate + H2O + 2 Oxidized ferredoxin (R08689, EC 1.17.7.1). Catalysed by (E)-4-hydroxy-3-methylbut-2-enyl-diphosphate synthase: ispG (HRM2_12270). Alternatively: 1-Hydroxy-2-methyl-2-butenyl 4-diphosphate + H2O + Oxidized flavodoxin <=> 2-C-Methyl-D-erythritol 2,4-cyclodiphosphate + Reduced flavodoxin (R10859, EC 1.17.7.3). Catalysed by (E)-4-hydroxy-3-methylbut-2-enyl-diphosphate synthase: ispG.
Step 7: 1-Hydroxy-2-methyl-2-butenyl 4-diphosphate => Isopentenyl diphosphate. Reaction R05884. No gene is listed for this step.
Step 8: Isopentenyl diphosphate <=> Dimethylallyl diphosphate. Reaction R01123. No gene is listed for this step.

C10-C20 isoprenoid biosynthesis, bacteria (module M00364, partly present)
Step 1: Dimethylallyl diphosphate + Isopentenyl diphosphate => Geranyl diphosphate. Dimethylallyl diphosphate + Isopentenyl diphosphate <=> Diphosphate + Geranyl diphosphate (R01658, EC 2.5.1.1). Catalysed by geranylgeranyl diphosphate synthase, type II: HRM2_25670.
Step 2: Geranyl diphosphate + Isopentenyl diphosphate => trans,trans-Farnesyl diphosphate. Geranyl diphosphate + Isopentenyl diphosphate <=> Diphosphate + trans,trans-Farnesyl diphosphate (R02003, EC 2.5.1.10). Catalysed by geranylgeranyl diphosphate synthase, type II: HRM2_25670.
Step 3: trans,trans-Farnesyl diphosphate + Isopentenyl diphosphate => Geranylgeranyl diphosphate. trans,trans-Farnesyl diphosphate + Isopentenyl diphosphate <=> Diphosphate + Geranylgeranyl diphosphate (R02061, EC 2.5.1.29). Catalysed by geranylgeranyl diphosphate synthase, type II: HRM2_25670.

Further reactions
* Acetyl-CoA <=> Acetoacetyl-CoA. 2 Acetyl-CoA <=> CoA + Acetoacetyl-CoA (R00238, EC 2.3.1.9). Catalysed by acetyl-CoA C-acetyltransferase: atoB1 (HRM2_07720), atoB2 (HRM2_10040), atoB3 (HRM2_36610), atoB5 (HRM2_45290).
* trans-Anhydromevalonate 5-phosphate => Isopentenyl phosphate. trans-Anhydromevalonate 5-phosphate <=> Isopentenyl phosphate + CO2 (R12895, EC 4.1.1.126). Catalysed by flavin prenyltransferase: HRM2_45960.
* trans,trans-Farnesyl diphosphate => di-trans,poly-cis-Undecaprenyl diphosphate. trans,trans-Farnesyl diphosphate + 8 Isopentenyl diphosphate <=> di-trans,poly-cis-Undecaprenyl diphosphate + 8 Diphosphate (R06447, EC 2.5.1.31). Catalysed by undecaprenyl diphosphate synthase: uppS (HRM2_17140).
* trans,trans-Farnesyl diphosphate => all-trans-Octaprenyl diphosphate. trans,trans-Farnesyl diphosphate + 5 Isopentenyl diphosphate <=> all-trans-Octaprenyl diphosphate + 5 Diphosphate (R09248, EC 2.5.1.90). Catalysed by octaprenyl-diphosphate synthase: ispB (HRM2_48100).
* S-Farnesyl protein => Protein C-terminal S-farnesyl-L-cysteine. S-Farnesyl protein + H2O <=> Protein C-terminal S-farnesyl-L-cysteine + Peptide (R09845, EC 3.4.24.84). Catalysed by STE24 endopeptidase: HRM2_15460.

Compounds on the reference map, across all species
Pyruvate; Acetyl-CoA; D-Glyceraldehyde 3-phosphate; Isopentenyl diphosphate; Dimethylallyl diphosphate; Acetoacetyl-CoA; Geranyl diphosphate; Geranylgeranyl diphosphate; (S)-3-Hydroxy-3-methylglutaryl-CoA; (R)-Mevalonate; trans,trans-Farnesyl diphosphate; (R)-5-Phosphomevalonate; (2E,6E)-Farnesol; (R)-5-Diphosphomevalonate; all-trans-Hexaprenyl diphosphate; cis-1,4-Polyisoprene; 2-trans,6-trans-Farnesal; all-trans-Nonaprenyl diphosphate; all-trans-Octaprenyl diphosphate; all-trans-Heptaprenyl diphosphate; all-trans-Pentaprenyl diphosphate; Protein C-terminal S-farnesyl-L-cysteine; di-trans,poly-cis-Undecaprenyl diphosphate; Protein C-terminal S-farnesyl-L-cysteine methyl ester; Phytyl diphosphate; ditrans,polycis-Polyprenyl diphosphate; Polyprenol; 2-C-Methyl-D-erythritol 4-phosphate; 4-(Cytidine 5'-diphospho)-2-C-methyl-D-erythritol; 2-Phospho-4-(cytidine 5'-diphospho)-2-C-methyl-D-erythritol; 1-Deoxy-D-xylulose 5-phosphate; 2-C-Methyl-D-erythritol 2,4-cyclodiphosphate; 1-Hydroxy-2-methyl-2-butenyl 4-diphosphate; Isoprene; 2-cis,6-trans-Farnesyl diphosphate; all-trans-Decaprenyl diphosphate; trans,octacis-Decaprenyl diphosphate; Farnesylcysteine; 2-cis,6-cis-Farnesyl diphosphate; tritrans,heptacis-Undecaprenyl diphosphate; trans,polycis-Polyprenyl diphosphate; S-Farnesyl protein; trans,trans-Farnesyl phosphate; Isopentenyl phosphate; (R)-Mevalonate 3-phosphate; (R)-Mevalonate 3,5-bisphosphate; trans-Anhydromevalonate 5-phosphate

Related pathways
* Glycolysis / Gluconeogenesis; Ubiquinone and other terpenoid-quinone biosynthesis; Cysteine and methionine metabolism
